Ethylene biosynthesis and signaling

Organism: Cucumis sativus
Source: Plant Reactome R-CSA-5225808

Inferred computationally, by protein orthology, from the curated rice pathway; names of forms and residue numbers follow that pathway's proteins.

Part of: Hormone signaling, transport, and metabolism
Contains the pathways:
- Ethylene biosynthesis from methionine
- Ethylene mediated signaling

Genes (sub-pathways included) (12): CS-ACS1, CS-ACS3, CS-ETR2, Csa_2G353460, Csa_6G160180, Csa_6G511860, Csa_7G419610, Csa_7G419650, LOC101203663, LOC101205326, LOC101217331, LOC101221583